(R)-pantothenate biosynthesis in Desulfosoma caldarium

Class: Cofactor biosynthesis. Proteins placed by automatic annotation (unreviewed entries).

Sub-pathway: (R)-pantoate from 3-methyl-2-oxobutanoate
Step 1 of 2: 3-methyl-2-oxobutanoate hydroxymethyltransferase (EC 2.1.2.11). Genes: panB (EDC27_1185, A0A3N1UWW4)
  (6R)-5,10-methylene-5,6,7,8-tetrahydrofolate + 3-methyl-2-oxobutanoate + H2O = 2-dehydropantoate + (6S)-5,6,7,8-tetrahydrofolate [RHEA:11824]
Step 2 of 2: 2-dehydropantoate 2-reductase (EC 1.1.1.169). Genes: EDC27_1474 (A0A3N1UQT7), EDC27_1184 (A0A3N1UUS8), EDC27_0980 (A0A3N1VNK3)
  (R)-pantoate + NADP(+) = 2-dehydropantoate + NADPH + H(+) [RHEA:16233]

Sub-pathway: beta-alanine from L-aspartate
Step 1 of 1: aspartate 1-decarboxylase (EC 4.1.1.11). Genes: panD (EDC27_0755, A0A3N1VFE1)
  L-aspartate + H(+) = beta-alanine + CO2 [RHEA:19497]

Sub-pathway: (R)-pantothenate from (R)-pantoate and beta-alanine
Step 1 of 1: pantoate--beta-alanine ligase (AMP-forming) (EC 6.3.2.1). Genes: panC (EDC27_0756, A0A3N1VNS7)
  (R)-pantoate + beta-alanine + ATP = (R)-pantothenate + AMP + diphosphate + H(+) [RHEA:10912]
